Homologous recombination - Purpureocillium lilacinum
KEGG pathway plj03440
Organism: Purpureocillium lilacinum (Eukaryotes > Fungi > Ascomycetes > Sordariomycetes)
Genes are placed on KEGG's reference pathway by orthology. The organism may not use every step.
Class: Genetic Information Processing > Replication and repair

[Interactions and regulation (reference wiring, genes placed by orthology)]
* PLICBS_004383 binds PLICBS_008003.

[Genes]
* PLICBS_004383 (28891936): DNA repair protein rad50 [K10866; EC 3.6.-.-]
* PLICBS_008003 (28889571): meiotic recombination [K10865]
* PLICBS_000627 (90642553): serine/threonine-protein kinase tel1 [K04728; EC 2.7.11.1]
* PLICBS_008336 (28889197): uncharacterized protein [K10958]
* PLICBS_004969 (28890683): replication factor A protein 1 [K07466]
* PLICBS_000835 (28883169): replication factor A protein 2 [K10739]
* PLICBS_008958 (90643386): uncharacterized protein [K10740]
* PLICBS_007150 (28885612): recombinase rad51 [K04482]
* PLICBS_004806 (28890867): DNA repair protein rad52 [K10873]
* PLICBS_005704 (28884449): DNA-dependent ATPase protein rad54 [K10875; EC 5.6.2.-]
* PLICBS_009341 (28890004): DNA-directed DNA polymerase delta [K02327; EC 2.7.7.7]
* PLICBS_009330 (28889992): uncharacterized protein [K02328]
* PLICBS_004673 (28891007): uncharacterized protein [K03504]
* PLICBS_008570 (28888948): uncharacterized protein [K03505]
* PLICBS_003087 (28887862): DNA topoisomerase [K03165; EC 5.6.2.1]
* PLICBS_007173 (28885636): crossover junction endonuclease mus81 [K08991; EC 3.1.22.-]
* PLICBS_007963 (28889613): uncharacterized protein [K10882; EC 3.1.22.-]
